L-methionine biosynthesis via de novo pathway in Pseudooceanicola pacificus

Class: Amino-acid biosynthesis. Proteins placed by automatic annotation (unreviewed entries).

Sub-pathway: L-homoserine from L-aspartate
Step 2 of 3: aspartate-semialdehyde dehydrogenase (EC 1.2.1.11). Genes: asd (GLS40_00510, A0A844VYN7)
  L-aspartate 4-semialdehyde + phosphate + NADP(+) = 4-phospho-L-aspartate + NADPH + H(+) [RHEA:24284]

Sub-pathway: O-acetyl-L-homoserine from L-homoserine
Step 1 of 1: homoserine O-acetyltransferase (EC 2.3.1.31). Genes: metAA (GLS40_12420, A0A844W3Q6)
  L-homoserine + acetyl-CoA = O-acetyl-L-homoserine + CoA [RHEA:13701]

Not placed at a step:
Other members. Genes: GLS40_04570 (A0A844WCK8)
